GSVIVG01028208001 targets
Vitis vinifera, PlantRegMap

Method: promoter scan with the factor's binding motif, no further support

Genes with the motif in their promoter (156):
GSVIVG01003710001 GSVIVG01013134001 GSVIVG01008264001 GSVIVG01009562001 GSVIVG01004404001 GSVIVG01009561001 GSVIVG01009087001 GSVIVG01015288001 GSVIVG01025123001 GSVIVG01021700001 GSVIVG01025173001 GSVIVG01001983001 GSVIVG01032979001 GSVIVG01006135001 GSVIVG01033619001 GSVIVG01008431001 GSVIVG01025038001 GSVIVG01000159001 GSVIVG01015292001 GSVIVG01021739001 GSVIVG01034023001 GSVIVG01002068001 GSVIVG01010980001 GSVIVG01023904001 GSVIVG01005416001
GSVIVG01002654001 GSVIVG01019650001 GSVIVG01003172001 GSVIVG01004438001 GSVIVG01017770001 GSVIVG01033094001 GSVIVG01036807001 GSVIVG01021260001 GSVIVG01015460001 GSVIVG01015127001 GSVIVG01019684001 GSVIVG01021226001 GSVIVG01033612001 GSVIVG01019468001 GSVIVG01009496001 GSVIVG01009558001 GSVIVG01037637001 GSVIVG01013113001 GSVIVG01028069001 GSVIVG01036396001 GSVIVG01027572001 GSVIVG01015276001 GSVIVG01011908001 GSVIVG01014381001 GSVIVG01025521001
GSVIVG01031188001 GSVIVG01017146001 GSVIVG01034106001 GSVIVG01037944001 GSVIVG01012377001 GSVIVG01021868001 GSVIVG01011076001 GSVIVG01028585001 GSVIVG01019532001 GSVIVG01007978001 GSVIVG01031392001 GSVIVG01008430001 GSVIVG01018876001 GSVIVG01015250001 GSVIVG01003129001 GSVIVG01009820001 GSVIVG01004448001 GSVIVG01027515001 GSVIVG01026894001 GSVIVG01030843001 GSVIVG01022623001 GSVIVG01007601001 GSVIVG01023312001 GSVIVG01007214001 GSVIVG01025776001
GSVIVG01013389001 GSVIVG01026993001 GSVIVG01023903001 GSVIVG01025953001 GSVIVG01030274001 GSVIVG01001162001 GSVIVG01024538001 GSVIVG01008161001 GSVIVG01019388001 GSVIVG01018258001 GSVIVG01034512001 GSVIVG01033406001 GSVIVG01017897001 GSVIVG01027118001 GSVIVG01033851001 GSVIVG01019418001 GSVIVG01036445001 GSVIVG01000152001 GSVIVG01002028001 GSVIVG01032649001 GSVIVG01035474001 GSVIVG01025209001 GSVIVG01017556001 GSVIVG01031099001 GSVIVG01029048001
GSVIVG01030548001 GSVIVG01025968001 GSVIVG01003225001 GSVIVG01021418001 GSVIVG01033053001 GSVIVG01034015001 GSVIVG01009941001 GSVIVG01014003001 GSVIVG01012225001 GSVIVG01020670001 GSVIVG01008265001 GSVIVG01032729001 GSVIVG01033975001 GSVIVG01032462001 GSVIVG01016285001 GSVIVG01004319001 GSVIVG01004634001 GSVIVG01008573001 GSVIVG01012712001 GSVIVG01027151001 GSVIVG01007116001 GSVIVG01019952001 GSVIVG01025029001 GSVIVG01006444001 GSVIVG01015258001
GSVIVG01031257001 GSVIVG01033412001 GSVIVG01023295001 GSVIVG01014509001 GSVIVG01021582001 GSVIVG01019731001 GSVIVG01035473001 GSVIVG01003434001 GSVIVG01018989001 GSVIVG01037043001 GSVIVG01025562001 GSVIVG01002020001 GSVIVG01008164001 GSVIVG01031316001 GSVIVG01015249001 GSVIVG01009444001 GSVIVG01037614001 GSVIVG01025615001 GSVIVG01038772001 GSVIVG01029032001 GSVIVG01018736001 GSVIVG01008184001 GSVIVG01031760001 GSVIVG01004932001 GSVIVG01031397001
GSVIVG01018681001 GSVIVG01013374001 GSVIVG01019945001 GSVIVG01004097001 GSVIVG01021195001 GSVIVG01006111001
